A KEGG organism pathway
Organism: Campylobacter hominis (Prokaryotes > Bacteria > Campylobacterota > Campylobacter)
The steps and any description are KEGG's general ones. This genome's genes are matched to them by orthology.

Reaction sequence 1:
1. GTP => Formamidopyrimidine nucleoside triphosphate. GTP + H2O <=> Formamidopyrimidine nucleoside triphosphate (R00428, EC 3.5.4.16). Catalysed by GTP cyclohydrolase IA: folE (CHAB381_0041); GTP cyclohydrolase I: CHAB381_0707.
2. Formamidopyrimidine nucleoside triphosphate => 2,5-Diaminopyrimidine nucleoside triphosphate. Formamidopyrimidine nucleoside triphosphate + H2O <=> 2,5-Diaminopyrimidine nucleoside triphosphate + Formate (R05046, EC 3.5.4.16). Catalysed by GTP cyclohydrolase IA: folE; GTP cyclohydrolase I: CHAB381_0707.
3. 2,5-Diaminopyrimidine nucleoside triphosphate <=> 2,5-Diamino-6-(5'-triphosphoryl-3',4'-trihydroxy-2'-oxopentyl)-amino-4-oxopyrimidine (R05048, EC 3.5.4.16). Catalysed by GTP cyclohydrolase IA: folE; GTP cyclohydrolase I: CHAB381_0707.
4. 2,5-Diamino-6-(5'-triphosphoryl-3',4'-trihydroxy-2'-oxopentyl)-amino-4-oxopyrimidine => 7,8-Dihydroneopterin 3'-triphosphate. 7,8-Dihydroneopterin 3'-triphosphate + H2O <=> 2,5-Diamino-6-(5'-triphosphoryl-3',4'-trihydroxy-2'-oxopentyl)-amino-4-oxopyrimidine (R04639, EC 3.5.4.16). Catalysed by GTP cyclohydrolase IA: folE; GTP cyclohydrolase I: CHAB381_0707.
5. 7,8-Dihydroneopterin 3'-triphosphate => 6-Carboxy-5,6,7,8-tetrahydropterin. 7,8-Dihydroneopterin 3'-triphosphate + H2O <=> 6-Carboxy-5,6,7,8-tetrahydropterin + Acetaldehyde + Triphosphate (R09959, EC 4.1.2.50). Catalysed by 6-pyruvoyltetrahydropterin/6-carboxytetrahydropterin synthase: CHAB381_0328.
6. 6-Carboxy-5,6,7,8-tetrahydropterin => 7-Carboxy-7-carbaguanine. 6-Carboxy-5,6,7,8-tetrahydropterin <=> 7-Carboxy-7-carbaguanine + Ammonia (R10002, EC 4.3.99.3). Catalysed by 7-carboxy-7-deazaguanine synthase: CHAB381_0327.
7. 7-Carboxy-7-carbaguanine => 7-Cyano-7-carbaguanine. 2 ATP + Ammonia + 7-Carboxy-7-carbaguanine <=> 2 AMP + 2 Diphosphate + 7-Cyano-7-carbaguanine (R09978, EC 6.3.4.20). Catalysed by 7-cyano-7-deazaguanine synthase: CHAB381_0744.
8. 7-Cyano-7-carbaguanine => 7-Aminomethyl-7-carbaguanine. 7-Aminomethyl-7-carbaguanine + 2 NADP+ <=> 7-Cyano-7-carbaguanine + 2 NADPH + 2 H+ (R07605, EC 1.7.1.13). Catalysed by 7-cyano-7-deazaguanine reductase: CHAB381_0006.

Reaction sequence 2:
1. GTP => (8S)-3',8-Cyclo-7,8-dihydroguanosine 5'-triphosphate. GTP + S-Adenosyl-L-methionine + Reduced acceptor <=> (8S)-3',8-Cyclo-7,8-dihydroguanosine 5'-triphosphate + 5'-Deoxyadenosine + L-Methionine + Acceptor (R09394, EC 4.1.99.22). Catalysed by GTP 3',8-cyclase: moaA (CHAB381_0326).
2. (8S)-3',8-Cyclo-7,8-dihydroguanosine 5'-triphosphate => Precursor Z. (8S)-3',8-Cyclo-7,8-dihydroguanosine 5'-triphosphate + H2O <=> Precursor Z + Diphosphate (R11372, EC 4.6.1.17). Catalysed by cyclic pyranopterin monophosphate synthase: moaC (CHAB381_0036).
3. Precursor Z => Molybdopterin. Precursor Z + 2 Thiocarboxy-[sulfur-carrier protein] <=> Molybdopterin + 2 Sulfur-carrier protein (R09395, EC 2.8.1.12). Catalysed by molybdopterin synthase catalytic subunit: moaE (CHAB381_0116).
4. Molybdopterin => Adenylated molybdopterin. ATP + Molybdopterin <=> Diphosphate + Adenylated molybdopterin (R09726, EC 2.7.7.75). Catalysed by molybdopterin adenylyltransferase: CHAB381_1070.
5. Adenylated molybdopterin => Molybdoenzyme molybdenum cofactor. Adenylated molybdopterin + Molybdate <=> Molybdoenzyme molybdenum cofactor + AMP + H2O (R09735, EC 2.10.1.1). Catalysed by molybdopterin molybdotransferase: CHAB381_0011, CHAB381_0920.

Reaction sequence 3 (genes listed for only part of it):
1. GTP => Formamidopyrimidine nucleoside triphosphate. Reaction R00428 (folE, CHAB381_0707), as in step 1 of reaction sequence 1.
2. Formamidopyrimidine nucleoside triphosphate => 2,5-Diaminopyrimidine nucleoside triphosphate. Reaction R05046 (folE, CHAB381_0707), as in step 2 of reaction sequence 1.
3. 2,5-Diaminopyrimidine nucleoside triphosphate => 2,5-Diamino-6-(5'-triphosphoryl-3',4'-trihydroxy-2'-oxopentyl)-amino-4-oxopyrimidine. Reaction R05048 (folE, CHAB381_0707), as in step 3 of reaction sequence 1.
4. 2,5-Diamino-6-(5'-triphosphoryl-3',4'-trihydroxy-2'-oxopentyl)-amino-4-oxopyrimidine => 7,8-Dihydroneopterin 3'-triphosphate. Reaction R04639 (folE, CHAB381_0707), as in step 4 of reaction sequence 1.
5. 7,8-Dihydroneopterin 3'-triphosphate => Dihydroneopterin phosphate. Reaction R04638. No gene is listed for this step.
6. Dihydroneopterin phosphate => 7,8-Dihydroneopterin. Reaction R04621. No gene is listed for this step.
7. 7,8-Dihydroneopterin => 6-(Hydroxymethyl)-7,8-dihydropterin. 7,8-Dihydroneopterin <=> Glycolaldehyde + 6-(Hydroxymethyl)-7,8-dihydropterin (R03504, EC 4.1.2.25). Catalysed by 7,8-dihydroneopterin aldolase/epimerase/oxygenase: folB (CHAB381_1503).
8. 6-(Hydroxymethyl)-7,8-dihydropterin => 6-Hydroxymethyl-7,8-dihydropterin diphosphate. ATP + 6-(Hydroxymethyl)-7,8-dihydropterin <=> AMP + 6-Hydroxymethyl-7,8-dihydropterin diphosphate (R03503, EC 2.7.6.3). Catalysed by 2-amino-4-hydroxy-6-hydroxymethyldihydropteridine diphosphokinase: folK (CHAB381_1209).
9. From the product of step 7: 6-(Hydroxymethyl)-7,8-dihydropterin => Dihydropteroate. 6-(Hydroxymethyl)-7,8-dihydropterin + 4-Aminobenzoate <=> Dihydropteroate + H2O (R03066, EC 2.5.1.15). Catalysed by dihydropteroate synthase: CHAB381_1002.
10. From the product of step 8: 6-Hydroxymethyl-7,8-dihydropterin diphosphate => Dihydropteroate. 6-Hydroxymethyl-7,8-dihydropterin diphosphate + 4-Aminobenzoate <=> Diphosphate + Dihydropteroate (R03067, EC 2.5.1.15). Catalysed by dihydropteroate synthase: CHAB381_1002.
11. Dihydropteroate => Dihydrofolate. ATP + Dihydropteroate + L-Glutamate <=> ADP + Orthophosphate + Dihydrofolate (R02237, EC 6.3.2.12, 6.3.2.17). Catalysed by dihydrofolate synthase / folylpolyglutamate synthase: CHAB381_0471.
12. Dihydrofolate <=> Tetrahydrofolate. Reaction R00936 or R00939. No gene is listed for this step.

Further reactions:
  GTP => 2,5-Diamino-6-(5-phospho-D-ribosylamino)pyrimidin-4(3H)-one. GTP + 4 H2O <=> Formate + 2,5-Diamino-6-(5-phospho-D-ribosylamino)pyrimidin-4(3H)-one + 2 Orthophosphate (R00425, EC 3.5.4.25). Catalysed by GTP cyclohydrolase II: ribA (CHAB381_1699); 3,4-dihydroxy 2-butanone 4-phosphate synthase / GTP cyclohydrolase II: CHAB381_1325.
  7,8-Dihydroneopterin 3'-triphosphate => 6-Pyruvoyltetrahydropterin. 7,8-Dihydroneopterin 3'-triphosphate <=> 6-Pyruvoyltetrahydropterin + Triphosphate (R04286, EC 4.2.3.12). Catalysed by 6-pyruvoyltetrahydropterin/6-carboxytetrahydropterin synthase: CHAB381_0328.
  7,8-Dihydroneopterin => 7,8-Dihydroxanthopterin. 7,8-Dihydroneopterin + Oxygen <=> 7,8-Dihydroxanthopterin + Formate + Glycolaldehyde (R11037, EC 1.13.11.81). Catalysed by 7,8-dihydroneopterin aldolase/epimerase/oxygenase: folB.
  7,8-Dihydroneopterin <=> 7,8-Dihydromonapterin (R11073, EC 5.1.99.8). Catalysed by 7,8-dihydroneopterin aldolase/epimerase/oxygenase: folB.
  Tetrahydrofolate <=> THF-L-glutamate. ATP + Tetrahydrofolate + L-Glutamate <=> ADP + Orthophosphate + THF-L-glutamate (R00942, EC 6.3.2.17). Catalysed by dihydrofolate synthase / folylpolyglutamate synthase: CHAB381_0471.
  Molybdoenzyme molybdenum cofactor => Guanylyl molybdenum cofactor. Molybdoenzyme molybdenum cofactor + GTP <=> Guanylyl molybdenum cofactor + Diphosphate (R11581, EC 2.7.7.77). Catalysed by molybdenum cofactor guanylyltransferase: CHAB381_0125.
  4-Amino-4-deoxychorismate => 4-Aminobenzoate. 4-Amino-4-deoxychorismate <=> 4-Aminobenzoate + Pyruvate (R05553, EC 4.1.3.38). Catalysed by 4-amino-4-deoxychorismate lyase: CHAB381_1087.
  THF-polyglutamate <=> THF-polyglutamate. ATP + THF-polyglutamate(n) + L-Glutamate <=> ADP + Orthophosphate + THF-polyglutamate(n+1) (R04241, EC 6.3.2.17). Catalysed by dihydrofolate synthase / folylpolyglutamate synthase: CHAB381_0471.

Compounds on the reference map, across all species:
GTP; Tetrahydrofolate; 5-Phospho-alpha-D-ribose 1-diphosphate; 4-Hydroxybenzoate; Chorismate; Glycolaldehyde; Dihydrobiopterin; Tetrahydrobiopterin; Dihydrofolate; Folate; 4-Aminobenzoate; Sepiapterin; Dihydropteroate; 5,6,7,8-Tetrahydromethanopterin; 6-(Hydroxymethyl)-7,8-dihydropterin; 2,5-Diamino-6-(5-phospho-D-ribosylamino)pyrimidin-4(3H)-one; Pyrimidodiazepine; 7,8-Dihydrobiopterin; THF-polyglutamate; 6-Pyruvoyltetrahydropterin; 6-Lactoyl-5,6,7,8-tetrahydropterin; 6-Hydroxymethyl-7,8-dihydropterin diphosphate; 7,8-Dihydroneopterin; 7,8-Dihydroneopterin 3'-triphosphate; Formamidopyrimidine nucleoside triphosphate; 2,5-Diaminopyrimidine nucleoside triphosphate; Molybdopterin; Dihydroneopterin phosphate; Neopterin; 7,8-Dihydromethanopterin; 2,5-Diamino-6-(5'-triphosphoryl-3',4'-trihydroxy-2'-oxopentyl)-amino-4-oxopyrimidine; Biopterin; THF-L-glutamate; 4-Amino-4-deoxychorismate; 4a-Hydroxytetrahydrobiopterin; 7-Cyano-7-carbaguanine; 7-Aminomethyl-7-carbaguanine; Molybdoenzyme molybdenum cofactor; Precursor Z; Tetrahydrosarcinapterin; Adenylated molybdopterin; Guanylyl molybdenum cofactor; 6-Carboxy-5,6,7,8-tetrahydropterin; 7-Carboxy-7-carbaguanine; L-threo-Tetrahydrobiopterin; 4-(beta-D-Ribofuranosyl)aniline 5'-phosphate; N-[(7,8-Dihydropterin-6-yl)methyl]-4-(beta-D-ribofuranosyl)aniline 5'-phosphate; 7,8-Dihydroneopterin 2'-phosphate; 7,8-Dihydroneopterin 2',3'-cyclic phosphate; 5,6,7,8-Tetrahydromonapterin; 7,8-Dihydromonapterin; 7,8-Dihydroxanthopterin; 7,8-Dihydromonapterin 3'-triphosphate; 4-(beta-D-Ribofuranosyl)phenol 5'-phosphate; (8S)-3',8-Cyclo-7,8-dihydroguanosine 5'-triphosphate; Cytidylyl molybdenum cofactor; Thio-molybdenum cofactor; 6-(1'-Hydroxy-2'-oxopropyl)-tetrahydropterin

This pathway is Folate biosynthesis - Campylobacter hominis.
KEGG pathway cha00790
Class: Metabolism > Metabolism of cofactors and vitamins

Modules complete in this genome:
  Molybdenum cofactor biosynthesis, GTP => molybdenum cofactor (M00880)
  PreQ1 biosynthesis, GTP => 7-Aminomethyl-7-deazaguanine (M00988)

Related pathways:
  Purine metabolism; Phenylalanine, tyrosine and tryptophan biosynthesis; One carbon pool by folate; Methane metabolism
